Transport, extracellular in Mycobacterium insubricum DSM 45130
Subsystem of EMBL GEMs Mycobacterium insubricum DSM 45130, a genome-scale metabolic model of Mycobacterium insubricum DSM 45130. It holds 30 reactions and 20 genes.
The model file names no subsystems; reactions are grouped by the subsystem or pathway that their identifiers have in BiGG, VMH, KEGG or MetaCyc, so a group may be only a fragment of its pathway.

- Acetoacetate [extracellular space] + H+ [extracellular space] <-> Acetoacetate [cytosol] + H+ [cytosol]. Acetoacetate transport via proton symport, encoded by WP_083032021.1.
- Acetaldehyde [extracellular space] <-> Acetaldehyde [cytosol]. Acetaldehyde reversible transport, spontaneous (no gene).
- 2-Oxoglutarate [extracellular space] + H+ [extracellular space] <-> 2-Oxoglutarate [cytosol] + H+ [cytosol]. 2 oxoglutarate reversible transport via symport, encoded by WP_083030664.1.
- L-Arginine [extracellular space] + H+ [extracellular space] -> L-Arginine [cytosol] + H+ [cytosol]. L arganine reversible transport via proton symport, encoded by WP_083032680.1.
- L-Arginine [extracellular space] <-> L-Arginine [cytosol]. ARGtiDF, encoded by WP_083032086.1.
- Butyrate (n-C4:0) [extracellular space] + H+ [extracellular space] <-> Butyrate (n-C4:0) [cytosol] + H+ [cytosol]. Butyrate transport via proton symport, reversible, encoded by WP_083032021.1.
- Benzoate [extracellular space] <-> Benzoate [cytosol]. Benzoate transport (diffusion), spontaneous (no gene).
- ATP [cytosol] + 2 Calcium [cytosol] + H2O [cytosol] -> ADP [cytosol] + Phosphate [cytosol] + 2 Calcium [extracellular space] + H+ [extracellular space]. CAATPS, encoded by WP_083032858.1.
- Choline [extracellular space] + H+ [extracellular space] <-> Choline [cytosol] + H+ [cytosol]. Choline transport via proton symport, no gene assigned.
- CO2 [extracellular space] <-> CO2 [cytosol]. CO2 transporter via diffusion, spontaneous (no gene).
- Deoxyadenosine [extracellular space] + H+ [extracellular space] -> Deoxyadenosine [cytosol] + H+ [cytosol]. Deoxyadenosine transport in via proton symport, encoded by WP_083030969.1.
- L-Fucose [extracellular space] + H+ [extracellular space] <-> L-Fucose [cytosol] + H+ [cytosol]. L-fucose transport via proton symport, encoded by WP_083030312.1.
- Glycine [extracellular space] + H+ [extracellular space] <-> Glycine [cytosol] + H+ [cytosol]. Glycine reversible transport via proton symport, encoded by WP_083031257.1.
- Guanosine [extracellular space] + H+ [extracellular space] -> Guanosine [cytosol] + H+ [cytosol]. Guanosine transport in via proton symport, encoded by WP_083030969.1.
- Guanine [extracellular space] + H+ [extracellular space] -> Guanine [cytosol] + H+ [cytosol]. Guanine reversible transport via proton symport, encoded by WP_083028930.1.
- H2O [extracellular space] <-> H2O [cytosol]. H2O transport via diffusion, spontaneous (no gene).
- Hydrogen sulfide [extracellular space] <-> Hydrogen sulfide [cytosol]. H2St, spontaneous (no gene).
- H+ [extracellular space] + Hypoxanthine [extracellular space] -> H+ [cytosol] + Hypoxanthine [cytosol]. Hypoxanthine reversible transport via proton symport, encoded by WP_083028930.1.
- H+ [extracellular space] + Potassium [extracellular space] -> H+ [cytosol] + Potassium [cytosol]. Potassium reversible transport  via proton symport, encoded by WP_043985031.1 or WP_083030747.1 or WP_083030938.1.
- H+ [extracellular space] + Lactose [extracellular space] <-> H+ [cytosol] + Lactose [cytosol]. Lactose transport via proton symport, no gene assigned.
- L-Lysine [extracellular space] <-> L-Lysine [cytosol]. LYStiDF, encoded by WP_083032086.1.
- Sodium [cytosol] + H+ [extracellular space] -> H+ [cytosol] + Sodium [extracellular space]. Sodium proton antiporter  HNA is 11, encoded by WP_083030016.1 or WP_083030017.1 or WP_083030018.1 or WP_083030064.1 or WP_083033459.1.
- Ammonium [extracellular space] <-> Ammonium [cytosol]. Ammonia reversible transport, encoded by WP_083029906.1 (can also be spontaneous).
- O2 [extracellular space] <-> O2 [cytosol]. O2 transport  diffusion, spontaneous (no gene).
- Ornithine [extracellular space] <-> Ornithine [cytosol]. Ornithine transport via diffusion, encoded by WP_083032086.1.
- H+ [extracellular space] + L-Proline [extracellular space] <-> H+ [cytosol] + L-Proline [cytosol]. L proline reversible transport via proton symport, encoded by WP_083031257.1.
- Pyridoxine [extracellular space] <-> Pyridoxine [cytosol]. Pyridoxine transport via diffusion, no gene assigned.
- 2 Sodium [extracellular space] + Sulfate [extracellular space] -> 2 Sodium [cytosol] + Sulfate [cytosol]. SO4t4 2, encoded by WP_083028928.1.
- Spermidine [cytosol] + H+ [extracellular space] -> H+ [cytosol] + Spermidine [extracellular space]. Spermidine transport out via proton antiport, encoded by WP_083029469.1.
- H+ [extracellular space] + Xanthosine [extracellular space] <-> H+ [cytosol] + Xanthosine [cytosol]. Xanthosine transport in via proton symport, encoded by WP_083030969.1.